One subsystem of Path2Models BMID000000141820, a genome-scale metabolic model of Azospirillum sp. (strain B510): 38 reactions and 111 genes.
The model assigns no subsystems; reactions are grouped by the KEGG pathway of their KEGG reaction, so a group may be only a fragment of its pathway. Arrows are two-way because the pipeline did not curate directions.

1. ATP:L-aspartate 4-phosphotransferase, EC 2.7.2.4
   ATP + L-aspartate(1-) <-> 4-phosphonato-L-aspartic acid(2-) + ADP  (intracellular)
   Genes: AZL_001140 or MetaCyc_GBYD_4932_MONOMER or MetaCyc_GBYD_116_MONOMER

2. L-Aspartate-4-semialdehyde:NADP+ oxidoreductase (phosphorylating), EC 1.2.1.11
   H(+) + 4-phosphonato-L-aspartic acid(2-) + NADPH <-> L-aspartate 4-semialdehyde + NADP(+) + phosphate  (intracellular)
   Genes: AZL_014220 or AZL_023980 or MetaCyc_GBYD_1447_MONOMER or MetaCyc_GBYD_2440_MONOMER

3. L-Homoserine:NAD+ oxidoreductase, EC 1.1.1.3
   H(+) + NADH(2-) + L-aspartate 4-semialdehyde <-> L-homoserine zwitterion + NAD(+)  (intracellular)
   Genes: AZL_010930

4. ATP:L-homoserine O-phosphotransferase, EC 2.7.1.39
   H(+) + O-phosphonato-L-homoserine(2-) + ADP <-> ATP + L-homoserine zwitterion  (intracellular)
   Genes: AZL_003130 or AZL_015370 or MetaCyc_GBYD_6281_MONOMER or MetaCyc_GBYD_4501_MONOMER or MetaCyc_GBYD_1563_MONOMER

5. L-homoserine:NADP+ oxidoreductase, EC 1.1.1.3
   H(+) + L-aspartate 4-semialdehyde + NADPH <-> L-homoserine zwitterion + NADP(+)  (intracellular)
   Genes: AZL_010930 or MetaCyc_GBYD_1112_MONOMER

6. p-Cumic alcohol:NADP+ oxidoreductase, EC 1.2.1.8
   H2O + betaine aldehyde + NADP(+) <-> 2 H(+) + betaine + NADPH  (intracellular)
   Genes: AZL_018080 or AZL_a09420

7. p-cumic alcohol:NAD+ oxidoreductase, EC 1.2.1.3, 1.2.1.8
   H2O + betaine aldehyde + NAD(+) <-> 2 H(+) + NADH(2-) + betaine  (intracellular)
   Genes: AZL_018080 or AZL_a09420 or MetaCyc_GBYD_3912_MONOMER or MetaCyc_GBYD_1834_MONOMER

8. Trimethylaminoacetate:L-homosysteine S-methyltransferase, EC 2.1.1.5
   homocysteine zwitterion + betaine <-> N,N-dimethylglycine zwitterion + L-methionine zwitterion  (intracellular)
   Genes: AZL_009220 or MetaCyc_GBYD_4808_MONOMER

9. 3-Phospho-D-glycerate:NAD+ 2-oxidoreductase, EC 1.1.1.95
   H(+) + NADH(2-) + 3-phospho-hydroxypyruvate <-> 3-phospho-D-glycerate + NAD(+)  (intracellular)
   Genes: AZL_010500 or AZL_a09310 or AZL_b00610 or MetaCyc_GBYD_5479_MONOMER or MetaCyc_GBYD_3901_MONOMER or MetaCyc_GBYD_503_MONOMER or MetaCyc_GBYD_1068_MONOMER

10. 2-Phospho-D-glycerate 2,3-phosphomutase, EC 5.4.2.1, 5.4.2.4
   3-phospho-D-glycerate <-> 2-phospho-D-glycerate  (intracellular)
   Genes: AZL_023340 or AZL_a06650 or AZL_b02250 or AZL_b04620 or AZL_d04970 or MetaCyc_GBYD_4333_MONOMER or MetaCyc_GBYD_4336_MONOMER or MetaCyc_GBYD_4570_MONOMER or MetaCyc_GBYD_2449_MONOMER or MetaCyc_GBYD_5785_MONOMER or MetaCyc_GBYD_3626_MONOMER or MetaCyc_GBYD_2376_MONOMER

11. ATP:(R)-glycerate 2-phosphotransferase, EC 2.7.1.165, 2.7.1.31
   H(+) + 2-phospho-D-glycerate + ADP <-> D-glycerate + ATP  (intracellular)
   Genes: MetaCyc_GBYD_3810_MONOMER

12. ATP:(R)-glycerate 3-phosphotransferase, EC 2.7.1.31
   H(+) + 3-phospho-D-glycerate + ADP <-> D-glycerate + ATP  (intracellular)
   Genes: AZL_a08400 or MetaCyc_GBYD_3810_MONOMER

13. D-Glycerate:NAD+ 2-oxidoreductase, EC 1.1.1.26, 1.1.1.29, 1.1.1.79, 1.1.1.81
   H(+) + NADH(2-) + 3-hydroxypyruvate <-> D-glycerate + NAD(+)  (intracellular)
   Genes: AZL_026040 or AZL_c03180 or AZL_002190

14. D-Glycerate:NADP+ 2-oxidoreductase, EC 1.1.1.79, 1.1.1.81, 1.1.1.92
   H(+) + 3-hydroxypyruvate + NADPH <-> D-glycerate + NADP(+)  (intracellular)
   Genes: AZL_026040 or AZL_c03180 or AZL_002190

15. R08558, EC 1.1.1.-, 1.1.1.1
   H(+) + betaine aldehyde + NADPH <-> NADP(+) + choline  (intracellular)
   Genes: AZL_018070

16. choline:acceptor 1-oxidoreductase, EC 1.1.99.1
   choline + an oxidized electron acceptor <-> AH2 + betaine aldehyde  (intracellular)
   Genes: AZL_018070 or MetaCyc_GBYD_4262_MONOMER or MetaCyc_GBYD_1833_MONOMER

17. R08557, EC 1.1.1.-, 1.1.1.1, 1.1.99.1
   H(+) + NADH(2-) + betaine aldehyde <-> NAD(+) + choline  (intracellular)
   Genes: AZL_018070

18. dihydrolipoylprotein:NAD+ oxidoreductase, EC 1.8.1.4
   H(+) + NADH(2-) + lipoylprotein <-> dihydrolipoylprotein + NAD(+)  (intracellular)
   Genes: AZL_015170 or AZL_025020

19. S-aminomethyldihydrolipoylprotein:(6S)-tetrahydrofolate aminomethyltransferase (ammonia-forming), EC 2.1.2.10
   NH4(+) + dihydrolipoylprotein + (6R)-5,10-methylenetetrahydrofolate <-> (6S)-5,6,7,8-tetrahydrofolate + S(8)-aminomethyldihydrolipoylprotein  (intracellular)
   Genes: AZL_015880 or AZL_010090 or AZL_a05960 or AZL_c01670

20. glycine:lipoylprotein oxidoreductase (decarboxylating and acceptor-aminomethylating), EC 1.4.4.2
   CO(2) + S(8)-aminomethyldihydrolipoylprotein <-> glycine + lipoylprotein  (intracellular)
   Genes: AZL_015850 or AZL_015860

21. L-Allothreonine acetaldehyde-lyase, EC 4.1.2.48, 4.1.2.49, 4.1.2.5
   glycine + acetaldehyde <-> L-allothreonine zwitterion  (intracellular)
   Genes: AZL_d04570

22. sarcosine:oxygen oxidoreductase (demethylating), EC 1.5.3.1
   H2O + sarcosine + dioxygen <-> hydrogen peroxide + glycine + formaldehyde  (intracellular)
   Genes: AZL_a04050 or AZL_a09550 or AZL_a09560 or AZL_a09570 or AZL_a09580 or AZL_c01680 or AZL_c01690 or AZL_c01700 or AZL_c01710 or AZL_c03140 or MetaCyc_GBYD_3928_MONOMER or MetaCyc_GBYD_4911_MONOMER or MetaCyc_GBYD_4912_MONOMER or MetaCyc_GBYD_4913_MONOMER or MetaCyc_GBYD_4914_MONOMER or MetaCyc_GBYD_5057_MONOMER or MetaCyc_GBYD_3925_MONOMER or MetaCyc_GBYD_3926_MONOMER or MetaCyc_GBYD_3927_MONOMER

23. sarcosine:electron-transfer flavoprotein oxidoreductase (demethylating), EC 1.5.8.3
   H2O + Electron-transferring flavoprotein + sarcosine <-> a reduced electron-transfer flavoprotein + glycine + formaldehyde  (intracellular)
   Genes: AZL_a04050 or AZL_a09550 or AZL_a09560 or AZL_a09570 or AZL_a09580 or AZL_c01680 or AZL_c01690 or AZL_c01700 or AZL_c01710 or AZL_c03140

24. 5,10-Methylenetetrahydrofolate:glycine hydroxymethyltransferase, EC 2.1.2.1
   (6R)-5,10-methylenetetrahydrofolate + H2O + glycine <-> L-serine + (6S)-5,6,7,8-tetrahydrofolate  (intracellular)
   Genes: AZL_010090 or AZL_a05960 or AZL_c01670 or AZL_015880 or MetaCyc_GBYD_4910_MONOMER or MetaCyc_GBYD_3557_MONOMER or MetaCyc_GBYD_1026_MONOMER

25. O-phospho-L-serine phosphohydrolase, EC 3.1.3.2, 3.1.3.26, 3.1.3.3, 3.1.3.8
   H2O + O-phospho-L-serine <-> L-serine + phosphate  (intracellular)
   Genes: AZL_003130 or AZL_021770 or MetaCyc_GBYD_318_MONOMER or MetaCyc_GBYD_2213_MONOMER

26. L-serine ammonia-lyase, EC 4.2.1.13, 4.3.1.15, 4.3.1.17, 4.3.1.19
   NH4(+) + pyruvate <-> L-serine  (intracellular)
   Genes: AZL_b04050 or AZL_c01660 or AZL_013420 or AZL_b03420 or AZL_d04640 or MetaCyc_GBYD_4909_MONOMER or MetaCyc_GBYD_4513_MONOMER

27. CDP-diacylglycerol:L-serine 3-phosphatidyltransferase, EC 2.7.8.8
   H(+) + CMP + 3-sn-phosphatidyl-L-serine <-> a CDP-diacylglycerol + L-serine  (intracellular)
   Genes: AZL_021060 or MetaCyc_GBYD_2139_MONOMER

28. L-serine hydro-lyase [adding 1-C-(indol-3-yl)glycerol 3-phosphate; L-tryptophan and glyceraldehyde-3-phosphate-forming], EC 4.2.1.20
   H2O + D-glyceraldehyde 3-phosphate + L-tryptophan zwitterion <-> L-serine + (1S,2R)-1-C-(indol-3-yl)glycerol 3-phosphate(2-)  (intracellular)
   Genes: AZL_027070 or AZL_027080 or MetaCyc_GBYD_2757_MONOMER or MetaCyc_GBYD_2758_MONOMER

29. L-Serine:glyoxylate aminotransferase, EC 2.6.1.45
   L-serine + glyoxylate <-> glycine + 3-hydroxypyruvate  (intracellular)
   Genes: AZL_010090 or AZL_a05960 or AZL_c01670

30. L-threonine acetaldehyde-lyase (glycine-forming), EC 4.1.2.48, 4.1.2.5
   glycine + acetaldehyde <-> L-threonine zwitterion  (intracellular)
   Genes: AZL_d04570 or MetaCyc_GBYD_5745_MONOMER

31. L-threonine ammonia-lyase (2-oxobutanoate-forming), EC 4.3.1.19
   NH4(+) + 2-oxobutanoate <-> L-threonine zwitterion  (intracellular)
   Genes: AZL_013420 or AZL_b03420 or AZL_d04640 or MetaCyc_GBYD_5752_MONOMER or MetaCyc_GBYD_4982_MONOMER or MetaCyc_GBYD_4450_MONOMER or MetaCyc_GBYD_1363_MONOMER

32. O-phospho-L-homoserine phosphate-lyase (adding water;L-threonine-forming), EC 4.2.3.1, 4.2.99.2
   O-phosphonato-L-homoserine(2-) + H2O <-> L-threonine zwitterion + phosphate  (intracellular)
   Genes: AZL_009530 or AZL_a00770 or AZL_b02460 or MetaCyc_GBYD_4354_MONOMER or MetaCyc_GBYD_3028_MONOMER or MetaCyc_GBYD_970_MONOMER

33. L-threonine:NAD+ oxidoreductase, EC 1.1.1.103
   2 H(+) + NADH(2-) + L-2-amino-3-oxobutanoate <-> L-threonine zwitterion + NAD(+)  (intracellular)
   Genes: MetaCyc_GBYD_6033_MONOMER

34. succinyl-CoA:glycine C-succinyltransferase (decarboxylating), EC 2.3.1.37
   H(+) + glycine + succinyl-CoA(5-) <-> CoA + CO(2) + 5-aminolevulinate  (intracellular)
   Genes: AZL_003210

35. glycine:oxygen oxidoreductase (deaminating), EC 1.4.3.19, 1.4.3.3
   H2O + glycine + dioxygen <-> NH4(+) + hydrogen peroxide + glyoxylate  (intracellular)
   Genes: MetaCyc_GBYD_458_MONOMER

36. aminoacetone:oxygen oxidoreductase(deaminating), EC 1.4.3.21, 1.4.3.4
   NH4(+) + hydrogen peroxide + methylglyoxal <-> ammonioacetone + H2O + dioxygen  (intracellular)
   Genes: AZL_b03560

37. 3-Phosphoserine:2-oxoglutarate aminotransferase, EC 2.6.1.52
   2-oxoglutarate + O-phospho-L-serine <-> 3-phospho-hydroxypyruvate + L-glutamate  (intracellular)
   Genes: AZL_c00880 or MetaCyc_GBYD_4831_MONOMER

38. Creatine amidinohydrolase, EC 3.5.3.3
   H2O + creatine zwitterion <-> urea + sarcosine  (intracellular)

Subsystem: Glycine, serine and threonine metabolism